Target: GAB4
Organism: Homo sapiens
Evidence: text mining, prediction, high-throughput screens or automatic expansion of pathway diagrams; not curated as such by hand
Identifier: Q2WGN9
Protein name: GRB2-associated-binding protein 4

Text-mined or predicted regulation:
- Transcription factors without a cited paper, each regulates transcription of GAB4: CEBPA, CTCF, EGR1, MITF, SOX2 [PAZAR, DoRothEA confidence D]

Intercellular roles and location: intracellular